Prostaglandin biosynthesis in Rhynchophorus ferrugineus

Class: Lipid metabolism. Proteins placed by automatic annotation (unreviewed entries).

Other members. Genes: GWI33_016287 (A0A834HXN3)
